A KEGG organism pathway
Organism: Sciurus vulgaris (Eurasian red squirrel)
The steps and any description are KEGG's general ones. This genome's genes are matched to them by orthology.
Only part of this genome's gene assignments is listed here.

## Reaction sequence 1
1. Starch => D-Glucose 1-phosphate. Starch + Orthophosphate <=> Amylose + D-Glucose 1-phosphate (R02111, EC 2.4.1.1). Catalysed by glycogen debranching enzyme: AGL (306639375).
2. D-Glucose 1-phosphate <=> D-Glucose 6-phosphate (R08639, EC 5.4.2.2). Catalysed by phosphoglucomutase: PGM1 (306658067).

## Further reactions
  D-Glucose => D-Glucose 6-phosphate. ATP + D-Glucose <=> ADP + D-Glucose 6-phosphate (R00299, EC 2.7.1.1). Catalysed by hexokinase: HK2 (306643978), ACX6B4_017136 (306654704), HKDC1 (306658613), HK1 (306658616), HK3 (306663959).
  D-Glucose 6-phosphate => D-Glucose. D-Glucose 6-phosphate + H2O <=> D-Glucose + Orthophosphate (R00303, EC 3.1.3.9). Catalysed by glucose-6-phosphatase: G6PC2 (306656550), G6PC3 (306657467), G6PC1 (306657727).
  D-Glucose 1-phosphate => alpha-D-Glucose 1,6-bisphosphate. 3-Phospho-D-glyceroyl phosphate + D-Glucose 1-phosphate <=> 3-Phospho-D-glycerate + alpha-D-Glucose 1,6-bisphosphate (R01660, EC 2.7.1.106). Catalysed by glucose-1,6-bisphosphate synthase: PGM2L1 (306640717).
  Maltose => D-Glucose. Maltose + H2O <=> 2 D-Glucose (R00028, EC 3.2.1.20). Catalysed by lysosomal alpha-glucosidase: GAA (306657440); neutral alpha-glucosidase C: GANC (306653207).
  UDP-glucose => D-Glucose 1-phosphate. UDP-glucose + H2O <=> UMP + D-Glucose 1-phosphate (R00287, EC 3.6.1.9). Catalysed by ectonucleotide pyrophosphatase/phosphodiesterase family member 1/3: ENPP1 (306666217), ENPP3 (306666237).
  Sucrose => D-Glucose + D-Fructose. Sucrose + H2O <=> D-Fructose + D-Glucose (R00801, EC 3.2.1.20). Catalysed by lysosomal alpha-glucosidase: GAA; neutral alpha-glucosidase C: GANC.
  D-Fructose => D-Fructose 6-phosphate. ATP + D-Fructose <=> ADP + D-Fructose 6-phosphate (R00760, EC 2.7.1.1). Catalysed by hexokinase: HK2, ACX6B4_017136, HKDC1, HK1, HK3.

The pathway described above: Starch and sucrose metabolism - Sciurus vulgaris (Eurasian red squirrel)
KEGG pathway svul00500
Class: Metabolism > Carbohydrate metabolism
